L-phenylalanine degradation in Chilo suppressalis

Class: Amino-acid degradation. Proteins placed by automatic annotation (unreviewed entries).

Sub-pathway: acetoacetate and fumarate from L-phenylalanine
Step 1 of 6: phenylalanine 4-monooxygenase (EC 1.14.16.1). Genes: TPH (A0A0G3VGS7)
  (6R)-L-erythro-5,6,7,8-tetrahydrobiopterin + L-phenylalanine + O2 = (4aS,6R)-4a-hydroxy-L-erythro-5,6,7,8-tetrahydrobiopterin + L-tyrosine [RHEA:20273]
Step 5 of 6: maleylacetoacetate isomerase (EC 5.2.1.2); glutathione transferase (EC 2.5.1.18). Genes: A0A0K0XRV3
  4-maleylacetoacetate = 4-fumarylacetoacetate [RHEA:14817]
  RX + glutathione = an S-substituted glutathione + a halide anion + H(+) [RHEA:16437]
